# Bradi3g12470 targets

Organism: Brachypodium distachyon
Source: PlantRegMap
Method: promoter scan with the factor's binding motif, no further support

Genes with the motif in their promoter (465):
Bradi1g01090, Bradi1g01363, Bradi1g01570, Bradi1g01580, Bradi1g01630, Bradi1g01820, Bradi1g03146, Bradi1g03880, Bradi1g04120, Bradi1g04125, Bradi1g04232, Bradi1g04683, Bradi1g06250, Bradi1g06730, Bradi1g07120, Bradi1g07330, Bradi1g07550, Bradi1g07655, Bradi1g08190, Bradi1g08230, Bradi1g08320, Bradi1g08570, Bradi1g08760, Bradi1g09260, Bradi1g10560,
Bradi1g11510, Bradi1g11600, Bradi1g11620, Bradi1g12309, Bradi1g12693, Bradi1g13690, Bradi1g14080, Bradi1g14575, Bradi1g15230, Bradi1g15465, Bradi1g15780, Bradi1g15891, Bradi1g15980, Bradi1g16602, Bradi1g17043, Bradi1g18500, Bradi1g18780, Bradi1g20436, Bradi1g20660, Bradi1g20737, Bradi1g20750, Bradi1g21632, Bradi1g22330, Bradi1g22840, Bradi1g23120,
Bradi1g23650, Bradi1g23975, Bradi1g24330, Bradi1g24483, Bradi1g25042, Bradi1g25622, Bradi1g25630, Bradi1g26027, Bradi1g26180, Bradi1g26330, Bradi1g27442, Bradi1g28120, Bradi1g28220, Bradi1g28580, Bradi1g28690, Bradi1g28940, Bradi1g29431, Bradi1g30310, Bradi1g30652, Bradi1g30910, Bradi1g31300, Bradi1g31813, Bradi1g32770, Bradi1g32850, Bradi1g34454,
Bradi1g34507, Bradi1g35340, Bradi1g36566, Bradi1g36752, Bradi1g37337, Bradi1g37453, Bradi1g38117, Bradi1g39046, Bradi1g41900, Bradi1g42365, Bradi1g42737, Bradi1g43343, Bradi1g44565, Bradi1g45800, Bradi1g46120, Bradi1g46670, Bradi1g47036, Bradi1g48477, Bradi1g49172, Bradi1g49370, Bradi1g49450, Bradi1g50115, Bradi1g50120, Bradi1g50910, Bradi1g50927,
Bradi1g52120, Bradi1g52431, Bradi1g52625, Bradi1g53610, Bradi1g53890, Bradi1g54190, Bradi1g54390, Bradi1g55063, Bradi1g55120, Bradi1g56458, Bradi1g56986, Bradi1g56990, Bradi1g57155, Bradi1g57520, Bradi1g58171, Bradi1g58256, Bradi1g58640, Bradi1g58743, Bradi1g58940, Bradi1g60110, Bradi1g60410, Bradi1g61805, Bradi1g61825, Bradi1g61910, Bradi1g62270,
Bradi1g62300, Bradi1g64267, Bradi1g65501, Bradi1g65630, Bradi1g65710, Bradi1g65958, Bradi1g68280, Bradi1g69057, Bradi1g69680, Bradi1g69827, Bradi1g69935, Bradi1g70400, Bradi1g71250, Bradi1g71930, Bradi1g72000, Bradi1g72620, Bradi1g73990, Bradi1g75087, Bradi1g75120, Bradi1g77247, Bradi1g77510, Bradi2g00310, Bradi2g01000, Bradi2g01420, Bradi2g01535,
Bradi2g01910, Bradi2g02000, Bradi2g03110, Bradi2g03400, Bradi2g05099, Bradi2g06410, Bradi2g06490, Bradi2g06497, Bradi2g06720, Bradi2g08430, Bradi2g08505, Bradi2g08730, Bradi2g10133, Bradi2g10150, Bradi2g11107, Bradi2g11325, Bradi2g12780, Bradi2g13150, Bradi2g14210, Bradi2g14250, Bradi2g14460, Bradi2g14600, Bradi2g14745, Bradi2g15270, Bradi2g15877,
Bradi2g16683, Bradi2g18090, Bradi2g18358, Bradi2g18540, Bradi2g19130, Bradi2g19670, Bradi2g20134, Bradi2g20340, Bradi2g21264, Bradi2g21955, Bradi2g22160, Bradi2g24130, Bradi2g24790, Bradi2g27055, Bradi2g27360, Bradi2g27430, Bradi2g27864, Bradi2g28120, Bradi2g30160, Bradi2g31700, Bradi2g34344, Bradi2g35724, Bradi2g35820, Bradi2g36960, Bradi2g37166,
Bradi2g37191, Bradi2g37430, Bradi2g38660, Bradi2g38938, Bradi2g39021, Bradi2g39074, Bradi2g39500, Bradi2g40130, Bradi2g40687, Bradi2g41087, Bradi2g41420, Bradi2g41953, Bradi2g44480, Bradi2g45050, Bradi2g45656, Bradi2g46266, Bradi2g46570, Bradi2g47171, Bradi2g47196, Bradi2g47273, Bradi2g47300, Bradi2g48433, Bradi2g48531, Bradi2g49590, Bradi2g50139,
Bradi2g50760, Bradi2g50967, Bradi2g51230, Bradi2g51240, Bradi2g51565, Bradi2g52890, Bradi2g53160, Bradi2g53760, Bradi2g54750, Bradi2g55160, Bradi2g55845, Bradi2g56096, Bradi2g57960, Bradi2g58030, Bradi2g59057, Bradi2g59700, Bradi2g60170, Bradi2g60245, Bradi2g60430, Bradi2g60434, Bradi2g60700, Bradi2g62460, Bradi3g00848, Bradi3g01110, Bradi3g01760,
Bradi3g01770, Bradi3g02024, Bradi3g02410, Bradi3g02487, Bradi3g02510, Bradi3g02667, Bradi3g03440, Bradi3g03740, Bradi3g03921, Bradi3g04598, Bradi3g05690, Bradi3g05693, Bradi3g05750, Bradi3g06350, Bradi3g06590, Bradi3g06770, Bradi3g07340, Bradi3g07580, Bradi3g07850, Bradi3g08060, Bradi3g09550, Bradi3g09560, Bradi3g09600, Bradi3g10140, Bradi3g10743,
Bradi3g10967, Bradi3g13403, Bradi3g13800, Bradi3g14290, Bradi3g14430, Bradi3g15120, Bradi3g15420, Bradi3g15430, Bradi3g15550, Bradi3g15796, Bradi3g16020, Bradi3g17208, Bradi3g17753, Bradi3g19160, Bradi3g19216, Bradi3g19247, Bradi3g20840, Bradi3g21305, Bradi3g21460, Bradi3g22472, Bradi3g23210, Bradi3g23346, Bradi3g25930, Bradi3g25996, Bradi3g27197,
Bradi3g28950, Bradi3g29270, Bradi3g29570, Bradi3g29793, Bradi3g30160, Bradi3g30165, Bradi3g30448, Bradi3g30718, Bradi3g31800, Bradi3g32253, Bradi3g32730, Bradi3g32840, Bradi3g32940, Bradi3g33990, Bradi3g34260, Bradi3g35410, Bradi3g35480, Bradi3g35630, Bradi3g35940, Bradi3g36330, Bradi3g36860, Bradi3g37080, Bradi3g37360, Bradi3g38487, Bradi3g39290,
Bradi3g39840, Bradi3g40857, Bradi3g41620, Bradi3g42060, Bradi3g42080, Bradi3g42340, Bradi3g42850, Bradi3g43475, Bradi3g43560, Bradi3g44232, Bradi3g45373, Bradi3g46430, Bradi3g46900, Bradi3g46950, Bradi3g47417, Bradi3g47745, Bradi3g50050, Bradi3g50435, Bradi3g51077, Bradi3g52140, Bradi3g53015, Bradi3g54130, Bradi3g54230, Bradi3g54236, Bradi3g54950,
Bradi3g55076, Bradi3g57350, Bradi3g57360, Bradi3g57800, Bradi3g58032, Bradi3g58197, Bradi3g60170, Bradi3g60180, Bradi3g60250, Bradi3g61021, Bradi4g00772, Bradi4g01090, Bradi4g02647, Bradi4g02670, Bradi4g03360, Bradi4g04200, Bradi4g05410, Bradi4g05909, Bradi4g06263, Bradi4g06275, Bradi4g07210, Bradi4g08620, Bradi4g09827, Bradi4g09910, Bradi4g10510,
Bradi4g10980, Bradi4g12639, Bradi4g12684, Bradi4g13337, Bradi4g13356, Bradi4g13380, Bradi4g13586, Bradi4g14097, Bradi4g14710, Bradi4g15030, Bradi4g15760, Bradi4g16467, Bradi4g17336, Bradi4g17365, Bradi4g17900, Bradi4g18921, Bradi4g22216, Bradi4g22587, Bradi4g22615, Bradi4g24158, Bradi4g24555, Bradi4g24957, Bradi4g25457, Bradi4g25636, Bradi4g25797,
Bradi4g27530, Bradi4g27672, Bradi4g27988, Bradi4g28955, Bradi4g29330, Bradi4g29360, Bradi4g29540, Bradi4g30420, Bradi4g31250, Bradi4g31870, Bradi4g31900, Bradi4g31910, Bradi4g32330, Bradi4g32610, Bradi4g32680, Bradi4g32810, Bradi4g33168, Bradi4g33610, Bradi4g33690, Bradi4g33700, Bradi4g34420, Bradi4g35930, Bradi4g36790, Bradi4g36962, Bradi4g40375,
Bradi4g42560, Bradi4g42565, Bradi4g42671, Bradi4g43670, Bradi4g44732, Bradi5g02210, Bradi5g02320, Bradi5g03680, Bradi5g03752, Bradi5g03790, Bradi5g04105, Bradi5g04725, Bradi5g07720, Bradi5g08220, Bradi5g09762, Bradi5g10183, Bradi5g12557, Bradi5g12960, Bradi5g13137, Bradi5g13416, Bradi5g13650, Bradi5g13810, Bradi5g14040, Bradi5g14650, Bradi5g14693,
Bradi5g14840, Bradi5g15593, Bradi5g15790, Bradi5g15810, Bradi5g16882, Bradi5g17527, Bradi5g17540, Bradi5g19386, Bradi5g22611, Bradi5g22890, Bradi5g25730, Bradi5g26160, Bradi5g26340, Bradi5g26587, Bradi5g26964
